A KEGG organism pathway
Organism: Sphingobacterium cellulitidis (Prokaryotes > Bacteria > Bacteroidota > Sphingobacterium)
The steps and any description are KEGG's general ones. This genome's genes are matched to them by orthology.
Only part of this genome's gene assignments is listed here.

Reactions:
* UDP-N-acetyl-alpha-D-glucosamine => UDP-N-acetyl-3-(1-carboxyvinyl)-D-glucosamine. Phosphoenolpyruvate + UDP-N-acetyl-alpha-D-glucosamine <=> UDP-N-acetyl-3-(1-carboxyvinyl)-D-glucosamine + Orthophosphate (R00660, EC 2.5.1.7). Catalysed by UDP-N-acetylglucosamine 1-carboxyvinyltransferase: murA (ACF3OC_14520).

The pathway described above: Peptidoglycan biosynthesis - Sphingobacterium cellulitidis
KEGG pathway scel00550
Class: Metabolism > Glycan biosynthesis and metabolism
